Enzyme classification > EC_5 isomerases
Tarenaya hassleriana, MapMan bin assignment (PLAZA 5.0)

Identifier: 50.5
Parent bin: Enzyme classification
Child terms with annotated genes: Enzyme classification > EC_5 isomerases > EC_5.2 cis-trans-isomerase (5); Enzyme classification > EC_5 isomerases > EC_5.3 intramolecular oxidoreductase (1); Enzyme classification > EC_5 isomerases > EC_5.4 intramolecular transferase (5)

Enzyme classification > EC_5 isomerases > EC_5.2 cis-trans-isomerase (5):
THA.LOC104822922 THA.LOC104818884 THA.LOC104805013 THA.LOC104808300 THA.LOC104817453

Enzyme classification > EC_5 isomerases > EC_5.3 intramolecular oxidoreductase (1):
- THA.LOC104813530

Enzyme classification > EC_5 isomerases > EC_5.4 intramolecular transferase (5):
THA.LOC104803424, THA.LOC104803535, THA.LOC104810669, THA.LOC104804862, THA.LOC104799818
